L-proline biosynthesis in Pseudomonas thivervalensis

Class: Amino-acid biosynthesis. Proteins placed by automatic annotation (unreviewed entries).

Sub-pathway: L-glutamate 5-semialdehyde from L-glutamate
Step 1 of 2: glutamate 5-kinase (EC 2.7.2.11). Genes: proB (CEQ51_05720, A0A176NPY3)
  L-glutamate + ATP = L-glutamyl 5-phosphate + ADP [RHEA:14877]
Step 2 of 2: glutamate-5-semialdehyde dehydrogenase (EC 1.2.1.41). Genes: proA (CEQ51_24495, A0A2Z4ZGR8)
  L-glutamate 5-semialdehyde + phosphate + NADP(+) = L-glutamyl 5-phosphate + NADPH + H(+) [RHEA:19541]

Sub-pathway: L-proline from L-glutamate 5-semialdehyde
Step 1 of 1: pyrroline-5-carboxylate reductase (EC 1.5.1.2). Genes: proC (CEQ51_26630, A0A2Z4ZI37)
  L-proline + NAD(+) = (S)-1-pyrroline-5-carboxylate + NADH + 2 H(+) [RHEA:14105]
  L-proline + NADP(+) = (S)-1-pyrroline-5-carboxylate + NADPH + 2 H(+) [RHEA:14109]
Step 1 of 1: pyrroline-5-carboxylate reductase (EC 1.5.1.2). Genes: proC (CEQ51_08820, A0A176NDS5)
  L-proline + NADP(+) = (S)-1-pyrroline-5-carboxylate + NADPH + 2 H(+) [RHEA:14109]
  L-proline + NAD(+) = (S)-1-pyrroline-5-carboxylate + NADH + 2 H(+) [RHEA:14105]
